One subsystem of Path2Models BMID000000141450, a genome-scale metabolic model of Alteromonas sp. (strain SN2): 22 reactions and 47 genes.
The model assigns no subsystems; reactions are grouped by the KEGG pathway of their KEGG reaction, so a group may be only a fragment of its pathway. Arrows are two-way because the pipeline did not curate directions.

- (6S)-5,6,7,8-tetrahydrofolate + N-formylmethionyl-tRNA(fMet) ⇌ 10-formyltetrahydrofolate(2-) + Met-tRNA(Met) in the intracellular. 10-Formyltetrahydrofolate:L-methionyl-tRNA N-formyltransferase (EC 2.1.2.9), encoded by fmt [ambt_00100].
- H(+) + diphosphate(3-) + AMP + Met-tRNA(Met) ⇌ ATP + L-methionine zwitterion + tRNA(Met) in the intracellular. L-Methionine:tRNAMet ligase (AMP-forming) (EC 6.1.1.10), encoded by metG [ambt_05225] or MetaCyc_GHV1_1058_MONOMER.
- ATP + L-glutamate + tRNA(Glu) ⇌ diphosphate(3-) + AMP + L-glutamyl-tRNA(Glu) in the intracellular. L-glutamate:tRNA(Glu) ligase (AMP-forming) (EC 6.1.1.17, 6.1.1.24), encoded by gltX [ambt_11755] or MetaCyc_GHV1_2362_MONOMER.
- H(+) + diphosphate(3-) + AMP + L-isoleucyl-tRNA(Ile) ⇌ L-isoleucine zwitterion + ATP + tRNA(Ile) in the intracellular. L-Isoleucine:tRNA(Ile) ligase (AMP-forming) (EC 6.1.1.5), encoded by ileS [ambt_04140] or MetaCyc_GHV1_838_MONOMER.
- H(+) + diphosphate(3-) + AMP + Asn-tRNA(Asn) ⇌ L-asparagine zwitterion + ATP + tRNA(Asn) in the intracellular. L-Asparagine:tRNA(Asn) ligase (AMP-forming) (EC 6.1.1.22), encoded by asnS [ambt_11875] or MetaCyc_GHV1_2389_MONOMER.
- H(+) + diphosphate(3-) + AMP + L-histidyl-tRNA(His) ⇌ L-histidine zwitterion + ATP + tRNA(His) in the intracellular. L-Histidine:tRNA(His) ligase (AMP-forming) (EC 6.1.1.21), encoded by hisS [ambt_03975] or MetaCyc_GHV1_800_MONOMER.
- H(+) + diphosphate(3-) + AMP + L-phenylalanyl-tRNA(Phe) ⇌ ATP + tRNA(Phe) + L-phenylalanine in the intracellular. L-Phenylalanine:tRNA(Ala) ligase (AMP-forming) (EC 6.1.1.20), encoded by pheT [ambt_10460] or pheS [ambt_10465] or MetaCyc_GHV1_2096_MONOMER or MetaCyc_GHV1_2095_MONOMER.
- 2 H(+) + diphosphate(3-) + AMP + Arg-tRNA(Arg) ⇌ ATP + L-argininium(1+) + tRNA(Arg) in the intracellular. L-Arginine:tRNA(Arg) ligase (AMP-forming) (EC 6.1.1.19), encoded by argS [ambt_12810] or MetaCyc_GHV1_2582_MONOMER.
- H(+) + diphosphate(3-) + AMP + Gln-tRNA(Gln) ⇌ ATP + L-glutamine zwitterion + tRNA(Gln) in the intracellular. L-Glutamine:tRNA(Gln) ligase (AMP-forming) (EC 6.1.1.18), encoded by glnS [ambt_07675] or MetaCyc_GHV1_1531_MONOMER.
- H(+) + ATP + L-cysteine zwitterion + tRNA(Cys) ⇌ diphosphate(3-) + AMP + L-cysteinyl-tRNA(Cys) in the intracellular. L-Cysteine:tRNA(Cys) ligase (AMP-forming) (EC 6.1.1.16), encoded by cysS [ambt_05195] or MetaCyc_GHV1_1052_MONOMER.
- H(+) + diphosphate(3-) + AMP + glycyl-tRNA(Gly) ⇌ glycine + ATP + tRNA(Gly) in the intracellular. glycine:tRNA(Gly) ligase (AMP-forming) (EC 6.1.1.14), encoded by glyS [ambt_00030] or glyQ [ambt_00035] or MetaCyc_GHV1_6_MONOMER or MetaCyc_GHV1_7_MONOMER.
- ATP + L-aspartate(1-) + tRNA(Asp) ⇌ diphosphate(3-) + AMP + L-aspartyl-tRNA(Asn) in the intracellular. L-Aspartate:tRNA(Asp) ligase (AMP-forming) (EC 6.1.1.12, 6.1.1.23), encoded by aspS [ambt_12135] or MetaCyc_GHV1_2445_MONOMER.
- H(+) + diphosphate(3-) + AMP + L-seryl-tRNA(Ser) ⇌ ATP + L-serine + tRNA(Ser) in the intracellular. L-Serine:tRNA(Ser) ligase (AMP-forming) (EC 6.1.1.11), encoded by serS [ambt_08450] or MetaCyc_GHV1_1692_MONOMER.
- H(+) + ATP + L-serine + tRNA(Sec) ⇌ diphosphate(3-) + AMP + L-seryl-tRNA(Sec) in the intracellular. L-serine:tRNASec ligase (AMP-forming) (EC 6.1.1.11), encoded by serS [ambt_08450] or MetaCyc_GHV1_1692_MONOMER.
- H(+) + diphosphate(3-) + AMP + L-valyl-tRNA(Val) ⇌ L-valine zwitterion + ATP + tRNA(Val) in the intracellular. L-Valine:tRNAVal ligase (AMP-forming) (EC 6.1.1.9), encoded by AMBT_RS01440 [ambt_01425] or MetaCyc_GHV1_294_MONOMER.
- H(+) + diphosphate(3-) + AMP + Ala-tRNA(Ala) ⇌ ATP + L-alanine zwitterion + tRNA(Ala) in the intracellular. L-Alanine:tRNA(Ala) ligase (AMP-forming) (EC 6.1.1.7), encoded by alaS [ambt_13085] or MetaCyc_GHV1_2639_MONOMER.
- H(+) + ATP + L-lysinium(1+) + MNXM95609 ⇌ diphosphate(3-) + AMP + L-lysyl-tRNA(Lys) in the intracellular. L-Lysine:tRNALys ligase (AMP-forming) (EC 6.1.1.6), encoded by lysS [ambt_12755] or epmA [ambt_15245] or MetaCyc_GHV1_3065_MONOMER or MetaCyc_GHV1_2571_MONOMER.
- H(+) + diphosphate(3-) + AMP + Leu-tRNA(Leu) ⇌ L-leucine zwitterion + ATP + tRNA(Leu) in the intracellular. L-Leucine:tRNA(Leu) ligase (AMP-forming) (EC 6.1.1.4), encoded by leuS [ambt_09515] or MetaCyc_GHV1_1904_MONOMER.
- H(+) + diphosphate(3-) + AMP + L-threonyl-tRNA(Thr) ⇌ L-threonine zwitterion + ATP + tRNA(Thr) in the intracellular. L-Threonine:tRNA(Thr) ligase (AMP-forming) (EC 6.1.1.3), encoded by thrS [ambt_10700] or MetaCyc_GHV1_2141_MONOMER.
- H(+) + diphosphate(3-) + AMP + L-tryptophyl-tRNA(Trp) ⇌ ATP + tRNA(Trp) + L-tryptophan zwitterion in the intracellular. L-Tryptophan -tRNA(Trp) ligase (AMP-forming) (EC 6.1.1.2), encoded by trpS [ambt_16225] or MetaCyc_GHV1_3261_MONOMER.
- H(+) + diphosphate(3-) + AMP + L-tyrosyl-tRNA(Tyr) ⇌ ATP + L-tyrosine zwitterion + tRNA(Tyr) in the intracellular. L-Tyrosine:tRNA(Tyr) ligase (AMP-forming) (EC 6.1.1.1), encoded by tyrS [ambt_01630] or MetaCyc_GHV1_335_MONOMER.
- H(+) + diphosphate(3-) + AMP + L-prolyl-tRNA(Pro) ⇌ L-proline + ATP + tRNA(Pro) in the intracellular. L-proline:tRNA(Pro) ligase (AMP-forming) (EC 6.1.1.15), encoded by AMBT_RS03980 [ambt_04035] or MetaCyc_GHV1_812_MONOMER.

Subsystem: Aminoacyl-tRNA biosynthesis